Organism: Fusarium fujikuroi IMI 58289. Proteins placed by automatic annotation (unreviewed entries).

Member: 2-(3-amino-3-carboxypropyl)histidine synthase (EC 2.5.1.108). Genes: FFUJ_00617 (S0DK67)
  L-histidyl-[translation elongation factor 2] + S-adenosyl-L-methionine = 2-[(3S)-amino-3-carboxypropyl]-L-histidyl-[translation elongation factor 2] + S-methyl-5'-thioadenosine + H(+) [RHEA:36783]
Member: diphthine methyl ester synthase (EC 2.1.1.314). Genes: FFUJ_04507 (S0DPC2)
  2-[(3S)-amino-3-carboxypropyl]-L-histidyl-[translation elongation factor 2] + 4 S-adenosyl-L-methionine = diphthine methyl ester-[translation elongation factor 2] + 4 S-adenosyl-L-homocysteine + 3 H(+) [RHEA:42652]
Member. Genes: FFUJ_13204 (S0DX09)
  2 [3Fe-4S](0)-[protein] + 2 Fe(2+)-[Dph3] + NADH = 2 [4Fe-4S](1+)-[protein] + 2 [Dph3] + NAD(+) + H(+) [RHEA:71239]
  [3Fe-4S](1+)-[protein] + Fe(2+)-[Dph3] = [3Fe-4S](0)-[protein] + Fe(3+)-[Dph3] [RHEA:71235]
Other members. Genes: FFUJ_02432 (S0DSF3), FFUJ_03024 (S0DUB6)

Pathway: peptidyl-diphthamide biosynthesis (protein modification) in Fusarium fujikuroi IMI 58289.
